A KEGG organism pathway
Organism: Nymphalis io (European peacock) (Eukaryotes > Animals > Insects > Lepidoptera)
Projected from a reference pathway through KEGG orthologs, so not all of it need apply to this organism.
Only part of this genome's gene assignments is listed here.

[Interactions and regulation (reference wiring, genes placed by orthology)]
Fng activates and inhibits N.
N is linked to Su(H) via Notch intracellular domain.
Su(H) binds Bx42.
Su(H) induces expression of Hey.
Delta activates N.
Ser activates and inhibits N.
Tace activates N.
numb inhibits N.
The complex of aph-1 + Psn + pen-2 + Nct activates N.
nej/Gcn5 activates Su(H).
dsh inhibits N.
The complex of HDAC1 + CtBP + H inhibits Su(H).
The complex of HDAC1 + Gro/126773341 [GRO] + H inhibits Su(H).
The complex of HDAC1 + 126769891 [CIR] inhibits Su(H).
Atx-1 inhibits Su(H).

[Genes]
dsh (126779490): segment polarity protein dishevelled [K02353]
N (126777029): Notch 1 [K02599]
CtBP (126778200): C-terminal-binding protein isoform X1 [K04496; EC 1.1.1.428]
126773341: protein groucho-like isoform X1 [K04497]
Gro (126773459): protein groucho-like [K04497]
nej (126768115): CREB-binding protein isoform X1 [K04498; EC 2.3.1.48]
Psn (126775913): presenilin 1 [K04505; EC 3.4.23.-]
Fng (126770049): fringe glycosyltransferase [K05948; EC 2.4.1.222]
Delta (126776324): delta [K06051]
Ser (126775819): jagged-1 [K06052]
Su(H) (126781037): recombining binding protein suppressor of hairless [K06053]
numb (126771043): protein numb isoform X1 [K06057]
Tace (126773170): ADAM 17-like protease isoform X1 [K06059; EC 3.4.24.86]
Gcn5 (126776769): histone acetyltransferase KAT2A [K06062; EC 2.3.1.48]
Bx42 (126778479): puff-specific protein Bx42 [K06063]
H (126776208): hairless [K06064]
126769891: CBF1 interacting corepressor [K06066]
HDAC1 (126774401): histone deacetylase HDAC1 [K06067; EC 3.5.1.98]
pen-2 (126778943): presenilin enhancer 2 [K06170]
Nct (126779893): nicastrin [K06171]
aph-1 (126771486): gamma-secretase subunit APH-1 [K06172]
Hey (126771422): hairy and enhancer of split related with YRPW motif [K09091]
Atx-1 (126774226): ataxin-1 [K23616]

Name of this pathway: Notch signaling pathway - Nymphalis io (European peacock)
KEGG pathway niq04330
Class: Environmental Information Processing > Signal transduction
